One subsystem of EMBL GEMs Methylophaga nitratireducenticrescens JAM1, a genome-scale metabolic model of Methylophaga nitratireducenticrescens JAM1: 3 reactions and 2 genes.
The model file names no subsystems; reactions are grouped by the subsystem or pathway that their identifiers have in BiGG, VMH, KEGG or MetaCyc, so a group may be only a fragment of its pathway.

1. Dihydroneopterin aldolase
   Dihydroneopterin => Glycolaldehyde + 2 Amino 4 hydroxy 6 hydroxymethyl 7 8 dihydropteridine  (cytosol)

2. Dihydropteroate synthase
   4-Aminobenzoate + 2 Amino 4 hydroxy 6 hydroxymethyl 7 8 dihydropteridine => Dihydropteroate + H2O  (cytosol)
   Genes: WP_014708034.1

3. PABB, EC 2.6.1.85
   Chorismate + Ammonium => 4-amino-4-deoxychorismate + H2O  (cytosol)
   Genes: WP_014705289.1

Subsystem: Folate biosynthesis